hsa-miR-150
Organism: Homo sapiens
Evidence: text mining, prediction, high-throughput screens or automatic expansion of pathway diagrams; not curated as such by hand
Identifier: MIMAT0000451

Text-mined or predicted regulation:
- Transcription factors without a cited paper, each regulates transcription of hsa-miR-150: BCL3, BRCA1, ZBTB33 [ENCODE]